Organism: Tepidimonas taiwanensis LMG 22826, genome GCF_020162115.1 (Betaproteobacteria); 6 of 7 orthologous groups of one pathway present.

- PncA, Ureidoacrylate amidohydrolase (COG1335; EC 3.5.1.110): LCC91_RS05315 (WP_043702518.1, 197 aa)
  (1) (Z)-3-ureidoacrylate + H2O + H(+) = (Z)-3-aminoacrylate + NH4(+) + CO2. (2) (Z)-2-methylureidoacrylate + H2O + H(+) = (Z)-2-methylaminoacrylate + NH4(+) + CO2
- RidA, Enamine deaminase RidA (COG0251; EC 3.5.99.10): LCC91_RS00415 (WP_043700755.1, 114 aa), LCC91_RS03605 (WP_043699888.1, 156 aa)
  (1) 2-iminobutanoate + H2O = 2-oxobutanoate + NH4(+). (2) 2-iminopropanoate + H2O = pyruvate + NH4(+)
- NfnB, Malonic semialdehyde reductase (COG0778; EC 1.1.1.298): LCC91_RS03065 (WP_143897953.1, 259 aa), LCC91_RS04735 (WP_052231754.1, 211 aa), LCC91_RS07145 (WP_043700563.1, 192 aa)
  3-hydroxypropanoate + NADP(+) = 3-oxopropanoate + NADPH + H(+)
- YdfG, 3-hydroxy acid dehydrogenase (COG4221; 1.1.1.298;EC 1.1.1.381): LCC91_RS11045 (WP_058615806.1, 260 aa)
  3-hydroxypropanoate + NADP(+) = 3-oxopropanoate + NADPH + H(+); L-allo-threonine + NADP(+) = aminoacetone + CO2 + NADPH
- RutF, NADH-flavin reductase (COG1853; EC 1.5.1.42): LCC91_RS11495 (WP_143898088.1, 161 aa)
  FMNH2 + NAD(+) = FMN + NADH + 2 H(+)
- UraA, Xanthine/uracil permease (COG2233): LCC91_RS11515 (WP_043702374.1, 427 aa)
Not found in this genome: SsuD (COG2141)

Pathway or system: Pyrimidine degradation.
